Glycolysis in Rummeliibacillus stabekisii

Class: Carbohydrate degradation. Proteins placed by automatic annotation (unreviewed entries).

Sub-pathway: D-glyceraldehyde 3-phosphate and glycerone phosphate from D-glucose
Step 2 of 4: glucose-6-phosphate isomerase (EC 5.3.1.9). Genes: pgi (ATY39_10190, A0A143HE65)
  alpha-D-glucose 6-phosphate = beta-D-fructose 6-phosphate [RHEA:11816]
Step 3 of 4: 6-phosphofructokinase (EC 2.7.1.11). Genes: pfkA (ATY39_09080, A0A143HCW1)
  beta-D-fructose 6-phosphate + ATP = beta-D-fructose 1,6-bisphosphate + ADP + H(+) [RHEA:16109]

Sub-pathway: D-glyceraldehyde 3-phosphate from glycerone phosphate
Step 1 of 1: triose-phosphate isomerase (EC 5.3.1.1). Genes: tpiA (ATY39_10295, A0A143HE84)
  D-glyceraldehyde 3-phosphate = dihydroxyacetone phosphate [RHEA:18585]

Sub-pathway: pyruvate from D-glyceraldehyde 3-phosphate
Step 2 of 5: phosphoglycerate kinase (EC 2.7.2.3). Genes: pgk (ATY39_10300, A0A143HE90)
  (2R)-3-phosphoglycerate + ATP = (2R)-3-phospho-glyceroyl phosphate + ADP [RHEA:14801]
Step 3 of 5: phosphoglycerate mutase (2,3-diphosphoglycerate-dependent) (EC 5.4.2.11); phosphoglycerate mutase (2,3-diphosphoglycerate-independent) (EC 5.4.2.12). Genes: gpmI (ATY39_10290, A0A143HDH8)
  (2R)-2-phosphoglycerate = (2R)-3-phosphoglycerate [RHEA:15901]
Step 4 of 5: phosphopyruvate hydratase (EC 4.2.1.11). Genes: eno (ATY39_10285, A0A143HDI4)
  (2R)-2-phosphoglycerate = phosphoenolpyruvate + H2O [RHEA:10164]
Step 5 of 5: pyruvate kinase (EC 2.7.1.40). Genes: ATY39_09075 (A0A143HCV8)
  pyruvate + ATP = phosphoenolpyruvate + ADP + H(+) [RHEA:18157]
